One subsystem of EMBL GEMs Nitratireductor basaltis UMTGB225, a genome-scale metabolic model of Nitratireductor basaltis UMTGB225: 4 reactions.
The model file names no subsystems; reactions are grouped by the subsystem or pathway that their identifiers have in BiGG, VMH, KEGG or MetaCyc, so a group may be only a fragment of its pathway.

1. Benzoylsuccinyl-CoA thiolase
   CoA + 4 H+ + O-Succinylbenzoyl-CoA ⇌ Succinyl-CoA + Benzoyl-CoA  (cytosol)

2. Succinyl:benzoate CoA transferase
   4 H+ + Succinyl-CoA + Benzoate ⇌ Succinate + Benzoyl-CoA  (cytosol)

3. Benzyl alcohol dehydrogenase, EC 1.1.1.90
   NAD+ + Benzyl alcohol ⇌ H+ + NADH + Benzaldehyde  (cytosol)

4. Benzaldehyde dehydrogenase, EC 1.2.1.29
   H2O + NAD+ + Benzaldehyde → 2 H+ + NADH + Benzoate  (cytosol)

Subsystem: Aromatic Compound degradation